A KEGG organism pathway
Organism: Geobacter pickeringii (Prokaryotes > Bacteria > Thermodesulfobacteriota > Geobacter)
The steps and any description are KEGG's general ones. This genome's genes are matched to them by orthology.

[Reactions]
- Malonyl-CoA + Acyl-carrier protein => Malonyl-[acyl-carrier protein]. Malonyl-CoA + Acyl-carrier protein <=> CoA + Malonyl-[acyl-carrier protein] (R01626, EC 2.3.1.39). Catalysed by [acyl-carrier-protein] S-malonyltransferase: GPICK_07930, GPICK_15410.
- Apo-[acyl-carrier protein] => Acyl-carrier protein. CoA + Apo-[acyl-carrier protein] <=> Adenosine 3',5'-bisphosphate + Acyl-carrier protein (R01625, EC 2.7.8.7). Catalysed by holo-[acyl-carrier protein] synthase: acpS (GPICK_07060).

[Other genes on the map]
- GPICK_07940: acyl carrier protein [K02078]
- GPICK_15400: acyl carrier protein [K02078]

Name of this pathway: Mycolic acid biosynthesis - Geobacter pickeringii
KEGG pathway gpi00074
Class: Metabolism > Lipid metabolism
